Organism: Dioscorea dumetorum
Source: MapMan bin assignment (PLAZA 5.0)

Genes assigned to this bin (1):
- DDU739G0025

MapMan bin: RNA processing > pre-mRNA splicing > U12-type-intron-specific minor spliceosome > U11 small nuclear ribonucleoprotein particle (snRNP) > protein factor (U11-35K)
Identifier: 16.2.4.1.1
Parent bin: RNA processing > pre-mRNA splicing > U12-type-intron-specific minor spliceosome > U11 small nuclear ribonucleoprotein particle (snRNP)
